Butanoate metabolism in Compostibacillus humi

Class: Lipid metabolism. Proteins placed by automatic annotation (unreviewed entries).

Other members. Genes: hbd (GCM10010978_26810, A0A8J2TSP4)
